Path2Models BMID000000142018: Riboflavin metabolism
Organism: Hydra magnipapillata
4 reactions and 7 genes.
The model assigns no subsystems; reactions are grouped by the KEGG pathway of their KEGG reaction, so a group may be only a fragment of its pathway. Arrows are two-way because the pipeline did not curate directions.

- H(+) + ATP + flavin mononucleotide ⇌ diphosphate(3-) + FAD in the intracellular. ATP:FMN adenylyltransferase (EC 2.7.7.2), encoded by 100211171. KEGG R00161.
- H2O + flavin mononucleotide ⇌ riboflavin + phosphate in the intracellular. riboflavin-5-phosphate phosphohydrolase (acid optimum) (EC 3.1.3.-, 3.1.3.2), encoded by 100197713 or 100202802 or 100207774 or 100211877 or 100212586. KEGG R00548.
- H(+) + flavin mononucleotide + ADP ⇌ riboflavin + ATP in the intracellular. ATP:riboflavin 5'-phosphotransferase (EC 2.7.1.26), encoded by 100207839. KEGG R00549.
- H(+) + CDP + flavin mononucleotide ⇌ riboflavin + CTP(3-) in the intracellular. CTP:riboflavin 5'-phosphotransferase (EC 2.7.1.161), encoded by 100207839. KEGG R08574.

Genes: 100211171, 100197713, 100202802, 100207774, 100211877, 100212586, 100207839